AGORA2 Veillonella montpellierensis DNF00314: Peptide metabolism
Organism: Veillonella montpellierensis DNF00314
18 reactions and 4 genes.

reaction | equation | compartment | EC | gene rule | PMID
ALAASP1c: Hydrolysis of L-alanyl-L-aspartate | L-alanyl-L-aspartate + H2O ⇌ L-alanine + L-aspartate | cytosol | 3.4.11.23 | HMPREF0872_RS08265 or HMPREF0872_RS02375 or (HMPREF0872_RS02705 or HMPREF0872_RS06505) | -
ALAGLN1c: Hydrolysis of L-alanyl-L-glutamine | L-alanyl-L-glutamine + H2O ⇌ L-alanine + L-glutamine | cytosol | 3.4.11.23 | HMPREF0872_RS08265 or HMPREF0872_RS02375 or (HMPREF0872_RS06505 or HMPREF0872_RS02705) | -
ALAGLU1c: Hydrolysis of L-alanyl-L-glutamate | L-alanyl-L-glutamate + H2O ⇌ L-alanine + L-glutamate | cytosol | 3.4.11.23 | HMPREF0872_RS08265 or HMPREF0872_RS02375 or (HMPREF0872_RS06505 or HMPREF0872_RS02705) | -
ALAGLY1c: Hydrolysis of L-alanylglycine | L-alanylglycine + H2O ⇌ L-alanine + Glycine | cytosol | 3.4.11.23 | HMPREF0872_RS08265 or HMPREF0872_RS02375 or (HMPREF0872_RS02705 or HMPREF0872_RS06505) | -
ALAHIS1c: Hydrolysis of L-alanyl-L-histidine | L-alanyl-L-histidine + H2O ⇌ L-alanine + L-histidine | cytosol | 3.4.11.23 | HMPREF0872_RS08265 or HMPREF0872_RS02375 or (HMPREF0872_RS06505 or HMPREF0872_RS02705) | -
ALALEU1c: Hydrolysis of L-alanyl-L-leucine | L-alanyl-L-leucine + H2O ⇌ L-alanine + L-leucine | cytosol | 3.4.11.23 | HMPREF0872_RS08265 or HMPREF0872_RS02375 or (HMPREF0872_RS02705 or HMPREF0872_RS06505) | -
ALATHR1c: Hydrolysis of L-alanyl-L-threonine | L-alanyl-L-threonine + H2O ⇌ L-alanine + L-threonine | cytosol | 3.4.11.23 | HMPREF0872_RS08265 or HMPREF0872_RS02375 or (HMPREF0872_RS06505 or HMPREF0872_RS02705) | -
METALA1c: Hydrolysis of L-methionyl-L-alanine | H2O + L-methionyl-L-alanine ⇌ L-alanine + L-methionine | cytosol | 3.4.11.23 | HMPREF0872_RS08265 or HMPREF0872_RS02375 or (HMPREF0872_RS02705 or HMPREF0872_RS06505) | -
GLYMET1c: Hydrolysis of Glycyl-L-methionine | Glycyl-L-methionine + H2O ⇌ Glycine + L-methionine | cytosol | 3.4.11.23 | HMPREF0872_RS08265 or HMPREF0872_RS02375 or (HMPREF0872_RS02705 or HMPREF0872_RS06505) | -
GLYASN1c: Hydrolysis of Glycyl-L-asparagine | Glycyl-L-asparagine + H2O ⇌ L-asparagine + Glycine | cytosol | 3.4.11.23 | HMPREF0872_RS08265 or HMPREF0872_RS02375 or (HMPREF0872_RS06505 or HMPREF0872_RS02705) | -
GLYASP1c: Hydrolysis of Glycyl-L-aspartate | Glycyl-L-aspartate + H2O ⇌ L-aspartate + Glycine | cytosol | 3.4.11.23 | HMPREF0872_RS08265 or HMPREF0872_RS02375 or (HMPREF0872_RS02705 or HMPREF0872_RS06505) | -
GLYGLN1c: Hydrolysis of Glycyl-L-glutamine | Glycyl-L-glutamine + H2O ⇌ L-glutamine + Glycine | cytosol | 3.4.11.23 | HMPREF0872_RS08265 or HMPREF0872_RS02375 or (HMPREF0872_RS02705 or HMPREF0872_RS06505) | -
GLYGLU1c: Hydrolysis of Glycyl-L-glutamate | Glycyl-L-glutamate + H2O ⇌ L-glutamate + Glycine | cytosol | 3.4.11.23 | HMPREF0872_RS08265 or HMPREF0872_RS02375 or (HMPREF0872_RS06505 or HMPREF0872_RS02705) | -
GLYLEUHYDROc: Hydrolysis of Glycylleucine | Glycylleucine + H2O ⇌ Glycine + L-leucine | cytosol | 3.4.11.2 | HMPREF0872_RS08265 or HMPREF0872_RS02375 or (HMPREF0872_RS02705 or HMPREF0872_RS06505) | -
GLYPHEHYc: Hydrolysis of Glycylphenylalanine | Glycylphenylalanine + H2O ⇌ Glycine + L-phenylalanine | cytosol | 3.4.11.2 | HMPREF0872_RS08265 or HMPREF0872_RS02375 or (HMPREF0872_RS06505 or HMPREF0872_RS02705) | -
GLYPROPRO1c: Hydrolysis of Prolylglycine | Glycylproline + H2O ⇌ Glycine + L-proline | cytosol | 3.4.13.18 | HMPREF0872_RS08265 or HMPREF0872_RS02375 or (HMPREF0872_RS02705 or HMPREF0872_RS06505) | -
GLYTYR1c: Hydrolysis of Glycyl-L-tyrosine | Glycyl-L-tyrosine + H2O ⇌ Glycine + L-tyrosine | cytosol | 3.4.11.23 | HMPREF0872_RS08265 or HMPREF0872_RS02375 or (HMPREF0872_RS02705 or HMPREF0872_RS06505) | -
AMPTASEGC: Gly-Cys aminopeptidase | Gly-Cys + H2O → L-cysteine + Glycine | cytosol | - | HMPREF0872_RS08265 or HMPREF0872_RS02375 or (HMPREF0872_RS06505 or HMPREF0872_RS02705) | -